Pathway: Cobalamin transport and metabolism - Harpia harpyja (harpy eagle)
KEGG pathway hhar04980
Organism: Harpia harpyja (harpy eagle) (Eukaryotes > Animals > Birds > Accipitriformes)
The steps and any description are KEGG's general ones. This genome's genes are matched to them by orthology.
Only part of this genome's gene assignments is listed here.
Class: Organismal Systems > Digestive system

Interactions and regulation (reference wiring, genes placed by orthology)
- ZNF143/ZNF76 is linked to THAP11 (relation type not given).
- MMAB activates Cob(II)alamin by binding.
- Cobamide coenzyme activates MMUT.
- Cobamide coenzyme binds MMAA.
- MMAA binds MMUT.
- CBLIF binds Cyanocobalamin/Methylcobalamin/Cobamide coenzyme.
- TCN2 binds Cyanocobalamin/Methylcobalamin/Cobamide coenzyme.
- TCN2 dissociates from Cyanocobalamin/Methylcobalamin/Cobamide coenzyme.
- Hydroxocobalamin/Cyanocobalamin/Methylcobalamin activates MMACHC by binding.
- Cob(II)alamin binds MMADHC.
- Cob(II)alamin activates MMADHC by binding.
- MMADHC changes state to Cob(II)alamin.

Genes
- MTR (128150093): 5-methyltetrahydrofolate--homocysteine methyltransferase [K00548; EC 2.1.1.13]
- MMAB (128146398): cob(I)alamin adenosyltransferase [K00798; EC 2.5.1.17]
- MMUT (128151788): methylmalonyl-CoA mutase [K01847; EC 5.4.99.2]
- ABCD4 (128139792): ATP-binding cassette, subfamily D (ALD), member 4 [K05678; EC 7.6.2.8]
- MMAA (128134304): GTPase [K07588; EC 3.6.5.-]
- PRDX1 (128147795): peroxiredoxin 1 [K13279; EC 1.11.1.24]
- CBLIF (128152632): gastric intrinsic factor [K14615]
- LMBRD1 (128139433): LMBR1 domain-containing protein 1 [K14617]
- MMACHC (128147793): cyanocobalamin reductase (cyanide-eliminating) / alkylcobalamin dealkylase [K14618; EC 1.16.1.6, 2.5.1.151]
- TCN2 (128146475): transcobalamin-2 [K14619]
- ZNF143 (128152999): zinc finger protein 143/76 [K20828]
- ZNF76 (128154444): zinc finger protein 143/76 [K20828]
- THAP11 (128145541): THAP domain-containing protein 11 [K23211]
- MMADHC (128143969): cobalamin trafficking protein CblD [K26006]
